Organism: Caryophanon latum. Proteins placed by automatic annotation (unreviewed entries).

Sub-pathway: sirohydrochlorin from precorrin-2
Step 1 of 1: precorrin-2 dehydrogenase (EC 1.3.1.76). Genes: A6K76_11530 (A0A1C0YTL0)
  precorrin-2 + NAD(+) = sirohydrochlorin + NADH + 2 H(+) [RHEA:15613]

Pathway: siroheme biosynthesis (porphyrin-containing compound metabolism) in Caryophanon latum.
